EMBL GEMs Calothrix rhizosoleniae SC01: Transport, Inner Membrane
Organism: Calothrix rhizosoleniae SC01
98 reactions and 36 genes.
The model file names no subsystems; reactions are grouped by the subsystem or pathway that their identifiers have in BiGG, VMH, KEGG or MetaCyc, so a group may be only a fragment of its pathway.

reaction | equation | compartment | EC | gene rule | PMID
1,2 diacylglycerol transport via flipping (periplasm to cytoplasm, n-C14:1) | 1,2-Diacyl-sn-glycerol (ditetradec-7-enoyl, n-C14:1) [periplasm] => 1,2-Diacyl-sn-glycerol (ditetradec-7-enoyl, n-C14:1) [cytosol] | several | - | - | -
2-Acyl-sn-glycero-3-phosphoethanolamine (n-C14:1) transporter via facilitated diffusion (periplasm) | 2-Acyl-sn-glycero-3-phosphoethanolamine (n-C14:1) [periplasm] => 2-Acyl-sn-glycero-3-phosphoethanolamine (n-C14:1) [cytosol] | several | - | - | -
2-Acyl-sn-glycero-3-phosphoglycerol (n-C12:0) transporter via facilitated diffusion (periplasm) | 2-Acyl-sn-glycero-3-phosphoglycerol (n-C12:0) [periplasm] => 2-Acyl-sn-glycero-3-phosphoglycerol (n-C12:0) [cytosol] | several | - | - | -
2-Acyl-sn-glycero-3-phosphoglycerol (n-C14:0) transporter via facilitated diffusion (periplasm) | 2-Acyl-sn-glycero-3-phosphoglycerol (n-C14:0) [periplasm] => 2-Acyl-sn-glycero-3-phosphoglycerol (n-C14:0) [cytosol] | several | - | - | -
2-Acyl-sn-glycero-3-phosphoglycerol (n-C14:1) transporter via facilitated diffusion (periplasm) | 2-Acyl-sn-glycero-3-phosphoglycerol (n-C14:1) [periplasm] => 2-Acyl-sn-glycero-3-phosphoglycerol (n-C14:1) [cytosol] | several | - | - | -
2-Acyl-sn-glycero-3-phosphoglycerol (n-C16:0) transporter via facilitated diffusion (periplasm) | 2-Acyl-sn-glycero-3-phosphoglycerol (n-C16:0) [periplasm] => 2-Acyl-sn-glycero-3-phosphoglycerol (n-C16:0) [cytosol] | several | - | - | -
2-Acyl-sn-glycero-3-phosphoglycerol (n-C16:1) transporter via facilitated diffusion (periplasm) | 2-Acyl-sn-glycero-3-phosphoglycerol (n-C16:1) [periplasm] => 2-Acyl-sn-glycero-3-phosphoglycerol (n-C16:1) [cytosol] | several | - | - | -
2-Acyl-sn-glycero-3-phosphoglycerol (n-C18:0) transporter via facilitated diffusion (periplasm) | 2-Acyl-sn-glycero-3-phosphoglycerol (n-C18:0) [periplasm] => 2-Acyl-sn-glycero-3-phosphoglycerol (n-C18:0) [cytosol] | several | - | - | -
2-Acyl-sn-glycero-3-phosphoglycerol (n-C18:1) transporter via facilitated diffusion (periplasm) | 2-Acyl-sn-glycero-3-phosphoglycerol (n-C18:1) [periplasm] => 2-Acyl-sn-glycero-3-phosphoglycerol (n-C18:1) [cytosol] | several | - | - | -
2DHGLCNkt tpp | H+ [periplasm] + 2-Dehydro-D-gluconate [periplasm] => H+ [cytosol] + 2-Dehydro-D-gluconate [cytosol] | several | - | - | -
3-hydroxypropionate transport via proton symport (periplasm) | 3-Hydroxypropanoate [cytosol] + H+ [cytosol] => 3-Hydroxypropanoate [periplasm] + H+ [periplasm] | several | - | - | -
4 hydroxyphenylacetate transport in via proton symport periplasm | H+ [periplasm] + 4-Hydroxyphenylacetate [periplasm] => H+ [cytosol] + 4-Hydroxyphenylacetate [cytosol] | several | - | - | -
4-hydroxy-L-threonine transport | H+ [periplasm] + 4-Hydroxy-L-threonine [periplasm] <=> 4-Hydroxy-L-threonine [cytosol] + H+ [cytosol] | several | - | - | -
Acetate reversible transport via proton symport (periplasm) | Acetate [periplasm] + H+ [periplasm] <=> Acetate [cytosol] + H+ [cytosol] | several | - | WP_088242581.1 | -
Na+/Acetate symport (periplasm) | Acetate [periplasm] + Sodium [periplasm] <=> Acetate [cytosol] + Sodium [cytosol] | several | - | WP_088242581.1 | -
L-alanine transport via ABC system (periplasm) | ATP [cytosol] + H2O [cytosol] + L-Alanine [periplasm] => ADP [cytosol] + L-Alanine [cytosol] + H+ [cytosol] + Phosphate [cytosol] | several | - | WP_088239853.1 and WP_088240423.1 and WP_088241372.1 and WP_088241373.1 and WP_088243744.1 | -
D-alanyl-D-alanine (DalaDala) transport via ABC system (periplasm) | ATP [cytosol] + H2O [cytosol] + D-Alanyl-D-alanine [periplasm] => ADP [cytosol] + D-Alanyl-D-alanine [cytosol] + H+ [cytosol] + Phosphate [cytosol] | several | - | - | -
L-arginine transport via ABC system (periplasm) | ATP [cytosol] + H2O [cytosol] + L-Arginine [periplasm] => ADP [cytosol] + L-Arginine [cytosol] + H+ [cytosol] + Phosphate [cytosol] | several | 3.6.3.21 | WP_088239589.1 and WP_088239590.1 and WP_088239591.1 and WP_088242539.1 | -
L-aspartate transport via ABC system (periplasm) | ATP [cytosol] + H2O [cytosol] + L-Aspartate [periplasm] => ADP [cytosol] + L-Aspartate [cytosol] + H+ [cytosol] + Phosphate [cytosol] | several | 3.6.3.21 | WP_088239589.1 and WP_088239590.1 and WP_088239591.1 and WP_088242539.1 | -
Butyrate transport via proton symport, reversible (periplasm) | Butyrate (n-C4:0) [periplasm] + H+ [periplasm] <=> Butyrate (n-C4:0) [cytosol] + H+ [cytosol] | several | - | WP_088242581.1 | -
Butyrate transport via sodium symport (periplasm) | Butyrate (n-C4:0) [periplasm] + Sodium [periplasm] => Butyrate (n-C4:0) [cytosol] + Sodium [cytosol] | several | - | WP_088242581.1 | -
L-Cysteinylglycine (Cys-Gly) transport via ABC system (periplasm) | ATP [cytosol] + H2O [cytosol] + Cys-Gly [periplasm] => ADP [cytosol] + Cys-Gly [cytosol] + H+ [cytosol] + Phosphate [cytosol] | several | - | - | -
CO2 transporter via diffusion (periplasm) | CO2 [periplasm] <=> CO2 [cytosol] | several | - | none (spontaneous) | -
L-carnitine transport via ABC system (periplasm) | ATP [cytosol] + H2O [cytosol] + L-Carnitine [periplasm] => ADP [cytosol] + L-Carnitine [cytosol] + H+ [cytosol] + Phosphate [cytosol] | several | - | WP_088243346.1 and WP_088243360.1 | -
L-carnitine outward transport (H+ antiport) | L-Carnitine [periplasm] + H+ [periplasm] <=> L-Carnitine [cytosol] + H+ [cytosol] | several | - | - | -
D-carnitine transport via ABC system (periplasm) | ATP [cytosol] + H2O [cytosol] + D-Carnitine [periplasm] => ADP [cytosol] + D-Carnitine [cytosol] + H+ [cytosol] + Phosphate [cytosol] | several | - | WP_088243346.1 and WP_088243360.1 | -
D-carnitine outward transport (H+ antiport) | D-Carnitine [periplasm] + H+ [periplasm] <=> D-Carnitine [cytosol] + H+ [cytosol] | several | - | - | -
Crotonobetaine transport via ABC system (periplasm) | ATP [cytosol] + H2O [cytosol] + Crotonobetaine [periplasm] => ADP [cytosol] + Crotonobetaine [cytosol] + H+ [cytosol] + Phosphate [cytosol] | several | - | WP_088243346.1 and WP_088243360.1 | -
Cronobetaine outward transport (H+ antiport) | Crotonobetaine [periplasm] + H+ [periplasm] <=> Crotonobetaine [cytosol] + H+ [cytosol] | several | - | - | -
Copper transport via ABC system (periplasm) | ATP [cytosol] + H2O [cytosol] + Cu2+ [periplasm] => ADP [cytosol] + Cu2+ [cytosol] + H+ [cytosol] + Phosphate [cytosol] | several | 3.6.3.4 | WP_088240922.1 | -
Enterochelin transport (secretion) | Enterochelin [cytosol] + H+ [periplasm] => H+ [cytosol] + Enterochelin [periplasm] | several | - | - | -
Sn-glycerol-3-phosphoethanolamine transport via ABC system (periplasm) | ATP [cytosol] + H2O [cytosol] + Sn-Glycero-3-phosphoethanolamine [periplasm] => ADP [cytosol] + Sn-Glycero-3-phosphoethanolamine [cytosol] + H+ [cytosol] + Phosphate [cytosol] | several | - | - | -
D-galactose transport via ABC system (periplasm) | ATP [cytosol] + H2O [cytosol] + D-Galactose [periplasm] => ADP [cytosol] + D-Galactose [cytosol] + H+ [cytosol] + Phosphate [cytosol] | several | 3.6.3.17 | - | -
D-glucuronate transport via proton symport, reversible (periplasm) | D-Glucuronate [periplasm] + H+ [periplasm] <=> D-Glucuronate [cytosol] + H+ [cytosol] | several | - | - | -
L-glutamine transport via ABC system (periplasm) | ATP [cytosol] + H2O [cytosol] + L-Glutamine [periplasm] => ADP [cytosol] + L-Glutamine [cytosol] + H+ [cytosol] + Phosphate [cytosol] | several | 3.6.3.21 | WP_088239853.1 and WP_088240423.1 and WP_088241372.1 and WP_088241373.1 and WP_088243744.1 | -
L-glutamate transport via ABC system (periplasm) | ATP [cytosol] + H2O [cytosol] + L-Glutamate [periplasm] => ADP [cytosol] + L-Glutamate [cytosol] + H+ [cytosol] + Phosphate [cytosol] | several | 3.6.3.21 | WP_088239589.1 and WP_088239590.1 and WP_088239591.1 and WP_088242539.1 | -
L-glutamate transport via proton symport, reversible (periplasm) | L-Glutamate [periplasm] + H+ [periplasm] <=> L-Glutamate [cytosol] + H+ [cytosol] | several | - | - | -
Na+/glutamate symport (periplasm) | L-Glutamate [periplasm] + Sodium [periplasm] => L-Glutamate [cytosol] + Sodium [cytosol] | several | - | WP_088240842.1 | -
Glycerol-3-phosphate : phosphate antiporter (periplasm) | Phosphate [cytosol] + Glycerol 3-phosphate [periplasm] => Glycerol 3-phosphate [cytosol] + Phosphate [periplasm] | several | - | - | -
Glycerol transport via channel (periplasm) | Glycerol [cytosol] <=> Glycerol [periplasm] | several | - | none (spontaneous) | -
Glutathione export via ABC system (cytoplasm to periplasm) | ATP [cytosol] + Reduced glutathione [cytosol] + H2O [cytosol] => ADP [cytosol] + H+ [cytosol] + Phosphate [cytosol] + Reduced glutathione [periplasm] | several | - | WP_088243325.1 | -
Guanine transport via diffusion (periplasm) | Guanine [periplasm] <=> Guanine [cytosol] | several | - | - | -
Bicarbonate transport (Na/HCO3 cotransport periplasme) | Sodium [periplasm] + Bicarbonate [periplasm] => Bicarbonate [cytosol] + Sodium [cytosol] | several | - | WP_088239986.1 or WP_088241738.1 | -
H2O transport via diffusion (periplasm) | H2O [periplasm] <=> H2O [cytosol] | several | - | WP_088240010.1 or WP_088243609.1 (can also be spontaneous) | -
L-histidine transport via ABC system (periplasm) | ATP [cytosol] + H2O [cytosol] + L-Histidine [periplasm] => ADP [cytosol] + H+ [cytosol] + L-Histidine [cytosol] + Phosphate [cytosol] | several | 3.6.3.21 | (WP_088239589.1 and WP_088239590.1 and WP_088239591.1 and WP_088242539.1) or (WP_088239853.1 and WP_088240423.1 and WP_088241372.1 and WP_088241373.1 and WP_088243744.1) | -
L-isoleucine transport via ABC system (periplasm) | ATP [cytosol] + H2O [cytosol] + L-Isoleucine [periplasm] => ADP [cytosol] + H+ [cytosol] + L-Isoleucine [cytosol] + Phosphate [cytosol] | several | - | WP_088239589.1 and WP_088239590.1 and WP_088239591.1 and WP_088242539.1 | -
KDO(2)-lipid IV A transport via ABC system (periplasm) | ATP [cytosol] + H2O [cytosol] + KDO(2)-lipid IV(A) [cytosol] => ADP [cytosol] + H+ [cytosol] + Phosphate [cytosol] + KDO(2)-lipid IV(A) [periplasm] | several | - | WP_088240397.1 or WP_088242891.1 | -
L-leucine transport via ABC system (periplasm) | ATP [cytosol] + H2O [cytosol] + L-Leucine [periplasm] => ADP [cytosol] + H+ [cytosol] + L-Leucine [cytosol] + Phosphate [cytosol] | several | - | (WP_088239589.1 and WP_088239590.1 and WP_088239591.1 and WP_088242539.1) or (WP_088239853.1 and WP_088240423.1 and WP_088241372.1 and WP_088241373.1 and WP_088243744.1) | -
Methanol reversible transport via diffusion (periplasm) | Methanol [periplasm] <=> Methanol [cytosol] | several | - | none (spontaneous) | -
Oxalate:Formate antiporter (periplasm) | Formate [cytosol] + Oxalate [periplasm] <=> Oxalate [cytosol] + Formate [periplasm] | several | - | - | -
Phosphatidate transport via ABC system (n-C12:0, periplasm) | ATP [cytosol] + H2O [cytosol] + 1,2-didodecanoyl-sn-glycerol 3-phosphate [cytosol] => ADP [cytosol] + H+ [cytosol] + Phosphate [cytosol] + 1,2-didodecanoyl-sn-glycerol 3-phosphate [periplasm] | several | - | WP_088240397.1 or WP_088242891.1 | -
Phosphatidate transport via ABC system (n-C14:0, periplasm) | ATP [cytosol] + H2O [cytosol] + 1,2-ditetradecanoyl-sn-glycerol 3-phosphate [cytosol] => ADP [cytosol] + H+ [cytosol] + Phosphate [cytosol] + 1,2-ditetradecanoyl-sn-glycerol 3-phosphate [periplasm] | several | - | WP_088240397.1 or WP_088242891.1 | -
Phosphatidate transport via ABC system (n-C14:1, periplasm) | ATP [cytosol] + H2O [cytosol] + 1,2-ditetradec-7-enoyl-sn-glycerol 3-phosphate [cytosol] => ADP [cytosol] + H+ [cytosol] + Phosphate [cytosol] + 1,2-ditetradec-7-enoyl-sn-glycerol 3-phosphate [periplasm] | several | - | WP_088240397.1 or WP_088242891.1 | -
Phosphatidate transport via ABC system (n-C16:0, periplasm) | ATP [cytosol] + H2O [cytosol] + 1,2-dihexadecanoyl-sn-glycerol 3-phosphate [cytosol] => ADP [cytosol] + H+ [cytosol] + Phosphate [cytosol] + 1,2-dihexadecanoyl-sn-glycerol 3-phosphate [periplasm] | several | - | WP_088240397.1 or WP_088242891.1 | -
Phosphatidate transport via ABC system (n-C18:0, periplasm) | ATP [cytosol] + H2O [cytosol] + 1,2-dioctadecanoyl-sn-glycerol 3-phosphate [cytosol] => ADP [cytosol] + H+ [cytosol] + Phosphate [cytosol] + 1,2-dioctadecanoyl-sn-glycerol 3-phosphate [periplasm] | several | - | WP_088240397.1 or WP_088242891.1 | -
Phosphatidate transport via ABC system (n-C18:1, periplasm) | ATP [cytosol] + H2O [cytosol] + 1,2-dioctadec-11-enoyl-sn-glycerol 3-phosphate [cytosol] => ADP [cytosol] + H+ [cytosol] + Phosphate [cytosol] + 1,2-dioctadec-11-enoyl-sn-glycerol 3-phosphate [periplasm] | several | - | WP_088240397.1 or WP_088242891.1 | -
Phenylacetic acid transport via sodium symport MSF | Sodium [periplasm] + Phenylacetic acid [periplasm] <=> Sodium [cytosol] + Phenylacetic acid [cytosol] | several | - | - | -
Phosphatidylethanolamine transport via ABC system (n-C12:0, periplasm) | ATP [cytosol] + H2O [cytosol] + Phosphatidylethanolamine (didodecanoyl, n-C12:0) [cytosol] => ADP [cytosol] + H+ [cytosol] + Phosphate [cytosol] + Phosphatidylethanolamine (didodecanoyl, n-C12:0) [periplasm] | several | - | WP_088240397.1 or WP_088242524.1 or WP_088242891.1 | -
Phosphatidylethanolamine transport via ABC system (n-C14:0, periplasm) | ATP [cytosol] + H2O [cytosol] + Phosphatidylethanolamine (ditetradecanoyl, n-C14:0) [cytosol] => ADP [cytosol] + H+ [cytosol] + Phosphate [cytosol] + Phosphatidylethanolamine (ditetradecanoyl, n-C14:0) [periplasm] | several | - | WP_088240397.1 or WP_088242891.1 | -
Phosphatidylethanolamine transport via ABC system (n-C14:1, periplasm) | ATP [cytosol] + H2O [cytosol] + Phosphatidylethanolamine (ditetradec-7-enoyl, n-C14:1) [cytosol] => ADP [cytosol] + H+ [cytosol] + Phosphate [cytosol] + Phosphatidylethanolamine (ditetradec-7-enoyl, n-C14:1) [periplasm] | several | - | WP_088240397.1 or WP_088242891.1 | -
Phosphatidylethanolamine transport via ABC system (n-C16:0, periplasm) | ATP [cytosol] + H2O [cytosol] + Phosphatidylethanolamine (dihexadecanoyl, n-C16:0) [cytosol] => ADP [cytosol] + H+ [cytosol] + Phosphate [cytosol] + Phosphatidylethanolamine (dihexadecanoyl, n-C16:0) [periplasm] | several | - | WP_088240397.1 or WP_088242524.1 or WP_088242891.1 | -
Phosphatidylethanolamine transport via ABC system (n-C16:1, periplasm) | ATP [cytosol] + H2O [cytosol] + Phosphatidylethanolamine (dihexadec-9enoyl, n-C16:1) [cytosol] => ADP [cytosol] + H+ [cytosol] + Phosphate [cytosol] + Phosphatidylethanolamine (dihexadec-9enoyl, n-C16:1) [periplasm] | several | - | WP_088240397.1 or WP_088242524.1 or WP_088242891.1 | -
Phosphatidylethanolamine transport via ABC system (n-C18:0, periplasm) | ATP [cytosol] + H2O [cytosol] + Phosphatidylethanolamine (dioctadecanoyl, n-C18:0) [cytosol] => ADP [cytosol] + H+ [cytosol] + Phosphate [cytosol] + Phosphatidylethanolamine (dioctadecanoyl, n-C18:0) [periplasm] | several | - | WP_088240397.1 or WP_088242524.1 or WP_088242891.1 | -
Phosphatidylethanolamine transport via ABC system (n-C18:1, periplasm) | ATP [cytosol] + H2O [cytosol] + Phosphatidylethanolamine (dioctadec-11-enoyl, n-C18:1) [cytosol] => ADP [cytosol] + H+ [cytosol] + Phosphate [cytosol] + Phosphatidylethanolamine (dioctadec-11-enoyl, n-C18:1) [periplasm] | several | - | WP_088240397.1 or WP_088242524.1 or WP_088242891.1 | -
Phosphatidylglycerol transport via ABC system (n-C12:0, periplasm) | ATP [cytosol] + H2O [cytosol] + Phosphatidylglycerol (didodecanoyl, n-C12:0) [cytosol] => ADP [cytosol] + H+ [cytosol] + Phosphate [cytosol] + Phosphatidylglycerol (didodecanoyl, n-C12:0) [periplasm] | several | - | WP_088240397.1 or WP_088242891.1 | -
Phosphatidylglycerol transport via ABC system (n-C14:0, periplasm) | ATP [cytosol] + H2O [cytosol] + Phosphatidylglycerol (ditetradecanoyl, n-C14:0) [cytosol] => ADP [cytosol] + H+ [cytosol] + Phosphate [cytosol] + Phosphatidylglycerol (ditetradecanoyl, n-C14:0) [periplasm] | several | - | WP_088240397.1 or WP_088242891.1 | -
Phosphatidylglycerol transport via ABC system (n-C14:1, periplasm) | ATP [cytosol] + H2O [cytosol] + Phosphatidylglycerol (ditetradec-7-enoyl, n-C14:1) [cytosol] => ADP [cytosol] + H+ [cytosol] + Phosphate [cytosol] + Phosphatidylglycerol (ditetradec-7-enoyl, n-C14:1) [periplasm] | several | - | WP_088240397.1 or WP_088242891.1 | -
Phosphatidylglycerol transport via ABC system (n-C16:0, periplasm) | ATP [cytosol] + H2O [cytosol] + Phosphatidylglycerol (dihexadecanoyl, n-C16:0) [cytosol] => ADP [cytosol] + H+ [cytosol] + Phosphate [cytosol] + Phosphatidylglycerol (dihexadecanoyl, n-C16:0) [periplasm] | several | - | WP_088240397.1 or WP_088242891.1 | -
Phosphatidylglycerol transport via ABC system (n-C16:1, periplasm) | ATP [cytosol] + H2O [cytosol] + Phosphatidylglycerol (dihexadec-9-enoyl, n-C16:1) [cytosol] => ADP [cytosol] + H+ [cytosol] + Phosphate [cytosol] + Phosphatidylglycerol (dihexadec-9-enoyl, n-C16:1) [periplasm] | several | - | WP_088240397.1 or WP_088242891.1 | -
Phosphatidylglycerol transport via ABC system (n-C18:0, periplasm) | ATP [cytosol] + H2O [cytosol] + Phosphatidylglycerol (dioctadecanoyl, n-C18:0) [cytosol] => ADP [cytosol] + H+ [cytosol] + Phosphate [cytosol] + Phosphatidylglycerol (dioctadecanoyl, n-C18:0) [periplasm] | several | - | WP_088240397.1 or WP_088242891.1 | -
Phosphatidylglycerol transport via ABC system (n-C18:1, periplasm) | ATP [cytosol] + H2O [cytosol] + Phosphatidylglycerol (dioctadec-11-enoyl, n-C18:1) [cytosol] => ADP [cytosol] + H+ [cytosol] + Phosphate [cytosol] + Phosphatidylglycerol (dioctadec-11-enoyl, n-C18:1) [periplasm] | several | - | WP_088240397.1 or WP_088242891.1 | -
Phosphatidylglycerophosphate transport via ABC system (n-C12:0, periplasm) | ATP [cytosol] + H2O [cytosol] + Phosphatidylglycerophosphate (didodecanoyl, n-C12:0) [cytosol] => ADP [cytosol] + H+ [cytosol] + Phosphate [cytosol] + Phosphatidylglycerophosphate (didodecanoyl, n-C12:0) [periplasm] | several | - | WP_088240397.1 or WP_088242524.1 or WP_088242891.1 | -
Phosphatidylglycerophosphate transport via ABC system (n-C14:0, periplasm) | ATP [cytosol] + H2O [cytosol] + Phosphatidylglycerophosphate (ditetradecanoyl, n-C14:0) [cytosol] => ADP [cytosol] + H+ [cytosol] + Phosphate [cytosol] + Phosphatidylglycerophosphate (ditetradecanoyl, n-C14:0) [periplasm] | several | - | WP_088240397.1 or WP_088242891.1 | -
Phosphatidylglycerophosphate transport via ABC system (n-C14:1, periplasm) | ATP [cytosol] + H2O [cytosol] + Phosphatidylglycerophosphate (ditetradec-7-enoyl, n-C14:1) [cytosol] => ADP [cytosol] + H+ [cytosol] + Phosphate [cytosol] + Phosphatidylglycerophosphate (ditetradec-7-enoyl, n-C14:1) [periplasm] | several | - | WP_088240397.1 or WP_088242891.1 | -
Phosphatidylglycerophosphate transport via ABC system (n-C16:0, periplasm) | ATP [cytosol] + H2O [cytosol] + Phosphatidylglycerophosphate (dihexadecanoyl, n-C16:0) [cytosol] => ADP [cytosol] + H+ [cytosol] + Phosphate [cytosol] + Phosphatidylglycerophosphate (dihexadecanoyl, n-C16:0) [periplasm] | several | - | WP_088240397.1 or WP_088242524.1 or WP_088242891.1 | -
Phosphatidylglycerophosphate transport via ABC system (n-C16:1, periplasm) | ATP [cytosol] + H2O [cytosol] + Phosphatidylglycerophosphate (dihexadec-9-enoyl, n-C16:1) [cytosol] => ADP [cytosol] + H+ [cytosol] + Phosphate [cytosol] + Phosphatidylglycerophosphate (dihexadec-9-enoyl, n-C16:1) [periplasm] | several | - | WP_088240397.1 or WP_088242524.1 or WP_088242891.1 | -
Phosphatidylglycerophosphate transport via ABC system (n-C18:0, periplasm) | ATP [cytosol] + H2O [cytosol] + Phosphatidylglycerophosphate (dioctadecanoyl, n-C18:0) [cytosol] => ADP [cytosol] + H+ [cytosol] + Phosphate [cytosol] + Phosphatidylglycerophosphate (dioctadecanoyl, n-C18:0) [periplasm] | several | - | WP_088240397.1 or WP_088242524.1 or WP_088242891.1 | -
Phosphatidylglycerophosphate transport via ABC system (n-C18:1, periplasm) | ATP [cytosol] + H2O [cytosol] + Phosphatidylglycerophosphate (dioctadec-11-enoyl, n-C18:1) [cytosol] => ADP [cytosol] + H+ [cytosol] + Phosphate [cytosol] + Phosphatidylglycerophosphate (dioctadec-11-enoyl, n-C18:1) [periplasm] | several | - | WP_088240397.1 or WP_088242524.1 or WP_088242891.1 | -
H+/Propionate symporter (periplasm) | H+ [periplasm] + Propionate (n-C3:0) [periplasm] => H+ [cytosol] + Propionate (n-C3:0) [cytosol] | several | - | WP_088242581.1 | -
Na+/Propionate symporter (periplasm) | Sodium [periplasm] + Propionate (n-C3:0) [periplasm] => Sodium [cytosol] + Propionate (n-C3:0) [cytosol] | several | - | WP_088242581.1 | -
L-proline transport via ABC system (periplasm) | ATP [cytosol] + H2O [cytosol] + L-Proline [periplasm] => ADP [cytosol] + H+ [cytosol] + Phosphate [cytosol] + L-Proline [cytosol] | several | - | (WP_088243346.1 and WP_088243360.1) or (WP_088239589.1 and WP_088239590.1 and WP_088239591.1 and WP_088242539.1) or (WP_088239853.1 and WP_088240423.1 and WP_088241372.1 and WP_088241373.1 and WP_088243744.1) | -
L-proline reversible transport via proton symport (periplasm) | H+ [periplasm] + L-Proline [periplasm] <=> H+ [cytosol] + L-Proline [cytosol] | several | - | - | -
Na+/Proline-L symporter (periplasm) | Sodium [periplasm] + L-Proline [periplasm] => Sodium [cytosol] + L-Proline [cytosol] | several | - | WP_088240114.1 | -
Putrescine transport via ABC system (periplasm) | ATP [cytosol] + H2O [cytosol] + Putrescine [periplasm] => ADP [cytosol] + H+ [cytosol] + Phosphate [cytosol] + Putrescine [cytosol] | several | 3.6.3.31 | WP_088241349.1 and WP_088241350.1 and WP_088242390.1 and WP_088243299.1 | -
Pyridoxamine import | Pyridoxamine [periplasm] => Pyridoxamine [cytosol] | several | - | - | -
Pyruvate reversible transport via proton symport (periplasm) | H+ [periplasm] + Pyruvate [periplasm] <=> H+ [cytosol] + Pyruvate [cytosol] | several | - | WP_088242581.1 | -
Pyruvate transport via sodium symport | Sodium [periplasm] + Pyruvate [periplasm] => Sodium [cytosol] + Pyruvate [cytosol] | several | - | WP_088242581.1 | -
D-ribose transport via ABC system (periplasm) | ATP [cytosol] + H2O [cytosol] + D-Ribose [periplasm] => ADP [cytosol] + H+ [cytosol] + Phosphate [cytosol] + D-Ribose [cytosol] | several | 3.6.3.17 | WP_088241695.1 | -
Taurine transport via ABC system (periplasm) | ATP [cytosol] + H2O [cytosol] + Taurine [periplasm] => ADP [cytosol] + H+ [cytosol] + Phosphate [cytosol] + Taurine [cytosol] | several | 3.6.3.36 | - | -
L-tyrosine reversible transport via proton symport (periplasm) | H+ [periplasm] + L-Tyrosine [periplasm] <=> H+ [cytosol] + L-Tyrosine [cytosol] | several | - | WP_088242903.1 | -
UHBZ1t LPAREN pp RPAREN | H+ [periplasm] + 4-Hydroxybenzoate [periplasm] <=> 4-Hydroxybenzoate [cytosol] + H+ [cytosol] | several | - | - | -
L-valine transport via ABC system (periplasm) | ATP [cytosol] + H2O [cytosol] + L-Valine [periplasm] => ADP [cytosol] + H+ [cytosol] + Phosphate [cytosol] + L-Valine [cytosol] | several | - | WP_088239589.1 and WP_088239590.1 and WP_088239591.1 and WP_088242539.1 | -
Indole transport via proton symport, irreversible (periplasm) | H+ [cytosol] + Indole [cytosol] => H+ [periplasm] + Indole [periplasm] | several | - | WP_088239480.1 or WP_088241384.1 or WP_088242301.1 or WP_088243411.1 or (WP_088239466.1 and WP_088241383.1) or (WP_088241383.1 and WP_088241384.1) | -
Indole transport via proton symport, reversible (periplasm) | H+ [periplasm] + Indole [periplasm] <=> H+ [cytosol] + Indole [cytosol] | several | - | - | -
Melibiose transport in via symport (periplasm) | H+ [periplasm] + Melibiose [periplasm] => H+ [cytosol] + Melibiose [cytosol] | several | - | WP_088241150.1 | -
Melibiose transport in via antiport (periplasm) | Melibiose [cytosol] + H+ [periplasm] => H+ [cytosol] + Melibiose [periplasm] | several | - | - | -
Spermidine transport via ABC system (periplasm) | ATP [cytosol] + H2O [cytosol] + Spermidine [periplasm] => ADP [cytosol] + H+ [cytosol] + Phosphate [cytosol] + Spermidine [cytosol] | several | 3.6.3.31 | WP_088241349.1 and WP_088241350.1 and WP_088242390.1 and WP_088243299.1 | -
Spermidine transport out via proton antiport (periplasm) | Spermidine [cytosol] + H+ [periplasm] => H+ [cytosol] + Spermidine [periplasm] | several | - | - | -